Pentose phosphate pathway in Streptococcus salivarius K12

Class: Carbohydrate degradation. Proteins placed by automatic annotation (unreviewed entries).

Sub-pathway: D-ribose 5-phosphate from D-ribulose 5-phosphate (non-oxidative stage)
Step 1 of 1: ribose-5-phosphate isomerase (EC 5.3.1.6). Genes: rpiA (RSSL_00167, J7SIM4)
  aldehydo-D-ribose 5-phosphate = D-ribulose 5-phosphate [RHEA:14657]
